# Pantothenate and CoA Biosynthesis (SMP0318313, PW323981)

Organism: Alistipes indistinctus YIT 12060
Category: Metabolite Pathway / Metabolic
Propagated by homology from SMP0000848

## Description
The CoA biosynthesis requires compounds from two other pathways: aspartate metabolism and valine biosynthesis. It requires a Beta-Alanine and R-pantoate. The compound (R)-pantoate is generated in two reactions, as shown by the interaction of alpha-ketoisovaleric acid, 5,10 methylene-THF and water through a 3-methyl-2-oxobutanoate hydroxymethyltransferase resulting in a tetrahydrofolic acid and a 2-dehydropantoate. 2-dehydropantoate interacts with hydrogen through a NADPH driven acetohydroxy acid isomeroreductase resulting in the release of NADP and R-pantoate. On the other hand L-aspartic acid interacts with a hydrogen ion and gets decarboxylated through an Aspartate 1- decarboxylase resulting in a carbon dioxide and a Beta-alanine. Beta-alanine and R-pantoate interact with an ATP driven pantothenate synthetase resulting in pyrophosphate, AMP, hydrogen ion and pantothenic acid. Pantothenic acid is phosphorylated through a ATP-driven pantothenate kinase resulting in a ADP, a hydrogen ion and D-4'-Phosphopantothenate. The latter interacts with a CTP and a L-cysteine resulting in a fused 4'phosphopantothenoylcysteine decarboxylase and phosphopantothenoylcysteine synthetase resulting in a hydrogen ion, a pyrophosphate, a CMP and 4-phosphopantothenoylcysteine. The latter compound interacts with a hydrogen ion through a fused 4'-phosphopantothenoylcysteine decarboxylase and phosphopantothenoylcysteine synthetase resulting in the release of carbon dioxide and 4-phosphopantetheine. 4-phosphopantetheine reacts with ATP, hydrogen ion and an phosphopantetheine adenylyltransferase resulting in a release of pyrophosphate, and dephospho-CoA. Dephospho-CoA reacts with an ATP driven dephospho-CoA kinase resulting in a ADP , a hydrogen ion and a Coenzyme A. Dephospho-CoA also reacts with 2-(5''-triphosphoribosyl)-3'-dephosphocoenzyme-A synthase (citG) to form both adenine and 2'-(5-Triphosphoribosyl)-3'-dephospho-CoA. In this pathway, all enzymes are essential for the cell growth. Biosynthetic pathway for producing CoA is same for most organisms (with exception of differences in the functionality of involved enzymes). In plants, every step is catalyzed by monofunctional enzymes instead of biofunctional enzymes.

## Reactions among these elements
1. 4'-phosphopantetheine + Adenosine triphosphate + Hydrogen Ion => Pyrophosphate + Dephospho-CoA; catalysed by phosphopantetheine adenylyltransferase
2. Dephospho-CoA + Adenosine triphosphate => Hydrogen Ion + Adenosine diphosphate + Coenzyme A; catalysed by dephospho-CoA kinase
3. L-Aspartic acid + Hydrogen Ion => Carbon dioxide + β-alanine; catalysed by aspartate 1-decarboxylase
4. α-Ketoisovaleric acid + 5,10-Methylene-THF + Water => Tetrahydrofolic acid + 2-dehydropantoate; catalysed by 3-methyl-2-oxobutanoate hydroxymethyltransferase

## Proteins
3-methyl-2-oxobutanoate hydroxymethyltransferase; Coenzyme A biosynthesis bifunctional protein coaBC; Phosphopantetheine adenylyltransferase; Dephospho-CoA kinase; Aspartate 1-decarboxylase; Ketol-acid reductoisomerase

## Genes in the diagram
coaBC

## Compounds and other labels in the diagram
(R)-pantoate; 2'-(5-Triphosphoribosyl)-3'-dephospho-CoA; 2,3-Dihydroxyisovaleric acid; 2-dehydropantoate; 4'-phosphopantetheine; 4'-Phosphopantothenoylcysteine; 5,10-Methylene-THF; Adenine; Adenosine diphosphate; Adenosine monophosphate; Adenosine triphosphate; Aspartate; Carbon dioxide; Coenzyme A; Cytidine monophosphate; Cytidine triphosphate; D-4'-Phosphopantothenate; Dephospho-CoA; Hydrogen Ion; L-Aspartic acid; L-Cysteine; NADP; NADPH; Pantothenic acid; Pyrophosphate; Tetrahydrofolic acid; Water; α-Ketoisovaleric acid; β-Alanine